A KEGG organism pathway
Organism: Bucephala clangula (common goldeneye) (Eukaryotes > Animals > Birds > Anseriformes)
Projected from a reference pathway through KEGG orthologs, so not all of it need apply to this organism.
Only part of this genome's gene assignments is listed here.

## Interactions and regulation (reference wiring, genes placed by orthology)
* Key: -> activation, -| inhibition, => induced expression, =| repressed expression, --- binding, -+- dissociation, ..> indirect effect, -/- lost interaction, ... state change.
* TNFRSF1A -> TRADD
* TRADD -> TRAF2
* TRAF2 -> MTOR; MAPK10/MAPK8/MAPK9; CHUK/IKBKB (indirect effect)
* MTOR -| IRS1
* CHUK/IKBKB phosphorylates NFKBIA
* CHUK/IKBKB -| IRS1 (phosphorylation)
* MAPK10/MAPK8/MAPK9 -| IRS1 (phosphorylation)
* TNFRSF1B -> TRAF2
* NFKB1/RELA -+- NFKBIA
* NFKB1/RELA => SOCS3
* SOCS3 -| IRS1; LEPR; JAK2
* LEPR -> JAK2
* LEPR -> STK11 (indirect effect)
* JAK2 -> STAT3; PTPN11/LOC308451861 (phosphorylation)
* STAT3 => SOCS3; POMC; CPT1B
* STAT3 =| PPARGC1A; AGRP
* CPT1B is linked to ACSL1 group (ACSL1, ACSL5, ACSL3, ACSL4, ACSL6) via Acyl-CoA
* ACSL1 group is linked to Fatty acid (relation type not given)
* STK11 -> PRKAB2 group (PRKAB2, PRKAB1, PRKAG2, PRKAG3, PRKAG1) (phosphorylation)
* PRKAB2 group -> SLC2A1 (indirect effect)
* PRKAB2 group -| G6PC2/G6PC1 (indirect effect)
* PRKAB2 group -| ACACB (phosphorylation)
* ACACB is linked to CPT1B via Malonyl-CoA
* PRKCQ -> CHUK/IKBKB; MAPK10/MAPK8/MAPK9
* PRKCQ is linked to Diacylglycerol (relation type not given)
* AKT1/AKT3 is linked to N-Acylsphingosine (relation type not given)
* CD36 is linked to Fatty acid (relation type not given)
* Calcium cation -> CAMKK2
* CAMKK2 -> PRKAB2 group (phosphorylation)
* RXRA/RXRG is linked to 9-cis-Retinoic acid (relation type not given)

## Genes
* G6PC2 (308445398): glucose-6-phosphatase [K01084; EC 3.1.3.9]
* G6PC1 (308453170): glucose-6-phosphatase [K01084; EC 3.1.3.9]
* ACSL1 (308442519): long-chain-fatty-acid---CoA ligase [K01897; EC 6.2.1.3]
* ACSL5 (308445902): long-chain-fatty-acid---CoA ligase [K01897; EC 6.2.1.3]
* ACSL3 (308447449): long-chain-fatty-acid---CoA ligase [K01897; EC 6.2.1.3]
* ACSL4 (308449010): long-chain-fatty-acid---CoA ligase [K01897; EC 6.2.1.3]
* ACSL6 (308449230): long-chain-fatty-acid---CoA ligase [K01897; EC 6.2.1.3]
* ACACB (308450587): acetyl-CoA carboxylase / biotin carboxylase 2 [K01946; EC 6.4.1.2, 6.3.4.14, 2.1.3.15]
* NFKB1 (308443135): nuclear factor NF-kappa-B p105 subunit [K02580]
* TNFRSF1A (308442946): tumor necrosis factor receptor superfamily member 1A [K03158]
* TRADD (308448328): tumor necrosis factor receptor type 1-associated DEATH domain protein [K03171]
* TRAF2 (308451263): TNF receptor-associated factor 2 [K03173; EC 2.3.2.27]
* MAPK10 (308442578): mitogen-activated protein kinase 8/9/10 (c-Jun N-terminal kinase) [K04440; EC 2.7.11.24]
* MAPK8 (308446074): mitogen-activated protein kinase 8/9/10 (c-Jun N-terminal kinase) [K04440; EC 2.7.11.24]
* MAPK9 (308449251): mitogen-activated protein kinase 8/9/10 (c-Jun N-terminal kinase) [K04440; EC 2.7.11.24]
* JAK2 (308454902): Janus kinase 2 [K04447; EC 2.7.10.2]
* AKT1 (308444513): RAC serine/threonine-protein kinase [K04456; EC 2.7.11.1]
* AKT3 (308456898): RAC serine/threonine-protein kinase [K04456; EC 2.7.11.1]
* CHUK (308446342): inhibitor of nuclear factor kappa-B kinase subunit alpha [K04467; EC 2.7.11.10]
* STAT3 (308453179): signal transducer and activator of transcription 3 [K04692]
* SOCS3 (308450979): suppressor of cytokine signaling 3 [K04696]
* NFKBIA (308445005): NF-kappa-B inhibitor alpha [K04734]
* RELA (308454846): transcription factor p65 [K04735]
* LEPR (308446488): leptin receptor [K05062]
* TNFRSF1B (308452047): tumor necrosis factor receptor superfamily member 1B [K05141]
* POMC (308456879): proopiomelanocortin [K05228]
* AGRP (308448522): agouti related protein [K05231]
* CD36 (308442440): CD36 antigen [K06259]
* PRKAB2 (308446813): 5'-AMP-activated protein kinase, regulatory beta subunit [K07199]
* PRKAB1 (308450707): 5'-AMP-activated protein kinase, regulatory beta subunit [K07199]
* PRKAG2 (308443876): 5'-AMP-activated protein kinase, regulatory gamma subunit [K07200]
* PRKAG3 (308445475): 5'-AMP-activated protein kinase, regulatory gamma subunit [K07200]
* PRKAG1 (308453893): 5'-AMP-activated protein kinase, regulatory gamma subunit [K07200]
* PPARGC1A (308443175): alpha peroxisome proliferator-activated receptor gamma coactivator 1-alpha [K07202]
* MTOR (308451845): serine/threonine-protein kinase mTOR [K07203; EC 2.7.11.1]
* IKBKB (308453702): inhibitor of nuclear factor kappa-B kinase subunit beta [K07209; EC 2.7.11.10]
* PTPN11 (308450702): tyrosine-protein phosphatase non-receptor type 11 [K07293; EC 3.1.3.48]
* LOC308451861 (308451861): tyrosine-protein phosphatase non-receptor type 11 [K07293; EC 3.1.3.48]
* ADIPOR2 (308442350): adiponectin receptor [K07297]
* ADIPOR1 (308452658): adiponectin receptor [K07297]
* STK11 (308453263): serine/threonine-protein kinase 11 [K07298; EC 2.7.11.1]
* SLC2A1 (308452062): MFS transporter, SP family, solute carrier family 2 (facilitated glucose transporter), member 1 [K07299]
* CAMKK2 (308450599): calcium/calmodulin-dependent protein kinase kinase 2 [K07359; EC 2.7.11.17]
* RXRA (308451320): retinoid X receptor alpha [K08524]
* RXRG (308446462): retinoid X receptor gamma [K08526]
* IRS1 (308447173): insulin receptor substrate 1 [K16172]
* PRKCQ (308442345): novel protein kinase C theta type [K18052; EC 2.7.11.13]
* CPT1B (308442467): carnitine O-palmitoyltransferase 1, muscle isoform [K19523; EC 2.3.1.21]

This pathway is Adipocytokine signaling pathway - Bucephala clangula (common goldeneye).
KEGG pathway bcla04920
Class: Organismal Systems > Endocrine system
